Organism: Corallococcus exiguus. Proteins placed by automatic annotation (unreviewed entries).

Sub-pathway: phenylpyruvate from prephenate
Step 1 of 1: prephenate dehydratase (EC 4.2.1.51). Genes: GTZ93_40545 (A0A7X5BWC4)
  prephenate + H(+) = 3-phenylpyruvate + CO2 + H2O [RHEA:21648]
Step 1 of 1: prephenate dehydratase (EC 4.2.1.51); chorismate mutase (EC 5.4.99.5). Genes: GTZ93_40550 (A0A7X5BW43)
  prephenate + H(+) = 3-phenylpyruvate + CO2 + H2O [RHEA:21648]
  chorismate = prephenate [RHEA:13897]

Pathway: L-phenylalanine biosynthesis (amino-acid biosynthesis) in Corallococcus exiguus.
